A KEGG organism pathway
Organism: Dietzia lutea (Prokaryotes > Bacteria > Actinomycetota > Dietzia)
Genes are placed on KEGG's reference pathway by orthology. The organism may not use every step.

Reaction sequence 1:
Step 1: Pimeloyl-[acyl-carrier protein] => 8-Amino-7-oxononanoate. Pimeloyl-[acyl-carrier protein] + L-Alanine <=> 8-Amino-7-oxononanoate + Acyl-carrier protein + CO2 (R10124, EC 2.3.1.47). Catalysed by 8-amino-7-oxononanoate synthase: A6035_02490.
Step 2: New starting compound: Pimeloyl-CoA => 8-Amino-7-oxononanoate. Pimeloyl-CoA + L-Alanine <=> 8-Amino-7-oxononanoate + CoA + CO2 (R03210, EC 2.3.1.47). Catalysed by 8-amino-7-oxononanoate synthase: A6035_02490.
Step 3: 8-Amino-7-oxononanoate => 7,8-Diaminononanoate. S-Adenosyl-L-methionine + 8-Amino-7-oxononanoate <=> S-Adenosyl-4-methylthio-2-oxobutanoate + 7,8-Diaminononanoate (R03231, EC 2.6.1.62). Catalysed by adenosylmethionine---8-amino-7-oxononanoate aminotransferase: A6035_02495.
Step 4: 7,8-Diaminononanoate => Dethiobiotin. ATP + 7,8-Diaminononanoate + CO2 <=> ADP + Orthophosphate + Dethiobiotin (R03182, EC 6.3.3.3). Catalysed by dethiobiotin synthetase: A6035_02485.
Step 5: Dethiobiotin => Biotin. Dethiobiotin + Sulfur donor + 2 S-Adenosyl-L-methionine + 2 e- + 2 H+ <=> Biotin + 2 L-Methionine + 2 5'-Deoxyadenosine (R01078, EC 2.8.1.6). Catalysed by biotin synthase: A6035_02500.

Further reactions:
- 3-Ketoglutaryl-[acp] methyl ester => 3-Hydroxyglutaryl-[acp] methyl ester. 3-Ketoglutaryl-[acp] methyl ester + NADPH + H+ <=> 3-Hydroxyglutaryl-[acp] methyl ester + NADP+ (R10116, EC 1.1.1.100). Catalysed by 3-oxoacyl-[acyl-carrier protein] reductase: A6035_10060, fabG (A6035_12375), A6035_12790, A6035_13720, fabG (A6035_14540).
- 3-Ketopimeloyl-[acp] methyl ester => 3-Hydroxypimeloyl-[acp] methyl ester. 3-Ketopimeloyl-[acp] methyl ester + NADPH + H+ <=> 3-Hydroxypimeloyl-[acp] methyl ester + NADP+ (R10120, EC 1.1.1.100). Catalysed by 3-oxoacyl-[acyl-carrier protein] reductase: A6035_10060, fabG, A6035_12790, A6035_13720.
- 8-Amino-7-(carboxyamino)nonanoate => Dethiobiotin. 8-Amino-7-(carboxyamino)nonanoate + ATP <=> Dethiobiotin + ADP + Orthophosphate (R12934, EC 6.3.3.3). Catalysed by dethiobiotin synthetase: A6035_02485.
- Biotin => Biotinyl-5'-AMP. ATP + Biotin <=> Diphosphate + Biotinyl-5'-AMP (R01074, EC 6.3.4.15). Catalysed by BirA family transcriptional regulator, biotin operon repressor / biotin---[acetyl-CoA-carboxylase] ligase: A6035_04800.
- Biotinyl-5'-AMP => Holo-[carboxylase]. Biotinyl-5'-AMP + Apo-[carboxylase] <=> AMP + Holo-[carboxylase] (R05145, EC 6.3.4.15). Catalysed by BirA family transcriptional regulator, biotin operon repressor / biotin---[acetyl-CoA-carboxylase] ligase: A6035_04800.

Other genes on the map:
- A6035_11990: hypothetical protein [K00654; EC 2.3.1.50]

The pathway described above: Biotin metabolism - Dietzia lutea
KEGG pathway dlu00780
Class: Metabolism > Metabolism of cofactors and vitamins

Modules complete in this genome:
- Biotin biosynthesis, pimeloyl-ACP/CoA => biotin (M00123)
